Glycerol degradation via glycerol kinase pathway in Leucobacter viscericola

Class: Polyol metabolism. Proteins placed by automatic annotation (unreviewed entries).

Sub-pathway: sn-glycerol 3-phosphate from glycerol
Step 1 of 1: glycerol kinase (EC 2.7.1.30). Genes: glpK (G7068_02605, A0A6G7XCI1)
  glycerol + ATP = sn-glycerol 3-phosphate + ADP + H(+) [RHEA:21644]
